Glycolate biosynthesis in Rodentibacter rarus

Class: Organic acid metabolism. Proteins placed by automatic annotation (unreviewed entries).

Sub-pathway: glycolate from 2-phosphoglycolate
Step 1 of 1: phosphoglycolate phosphatase (EC 3.1.3.18). Genes: BKK50_07170 (A0A1V3ILU8)
  2-phosphoglycolate + H2O = glycolate + phosphate [RHEA:14369]
